GDP-D-rhamnose biosynthesis

Organism: Panicum hallii var. hallii ("HAL2")
Source: Plant Reactome R-PHH-1119428

Inferred computationally, by protein orthology, from the curated rice pathway; names of forms and residue numbers follow that pathway's proteins.

Part of: Carbohydrate metabolism

Steps:

(1) GDP-mannose 4,6-dehydratase
Inputs: GDP-Man [cytosol]
Outputs: H2O [cytosol] + GDP-4-dehydro-6-deoxy-D-mannose [cytoplasm]
Catalysed by: GDP-mannose 4,6-dehydratase [Golgi membrane], GDP-mannose 4,6-dehydratase activity (EC 4.2.1.47)
Where:
  GDP-Man = GDP-alpha-D-mannose(2-)
  GDP-4-dehydro-6-deoxy-D-mannose = GDP-4-dehydro-6-deoxy-alpha-D-mannose
  GDP-mannose 4,6-dehydratase = any of GQ55_2G310900, GQ55_7G284500, Homologues of GDP-mannose 4,6 dehydratase 2 (LOC_OS06G04620.1), GQ55_1G418600, GQ55_9G506400, GQ55_9G522500, GQ55_9G541700, Homologues of NAD dependent epimerase/dehydratase family protein (LOC_OS06G08810.1), GQ55_2G022100, GQ55_9G522400, GQ55_9G587500
  Homologues of GDP-mannose 4,6 dehydratase 2 (LOC_OS06G04620.1) = any of GQ55_8G050000, GQ55_4G345600
  Homologues of NAD dependent epimerase/dehydratase family protein (LOC_OS06G08810.1) = any of GQ55_6G238100, GQ55_4G312300
Leads on, in another pathway, to: GDP-L-fucose synthase (in GDP-L-fucose biosynthesis I (from GDP-D-mannose))

Participating genes (13): GQ55_1G418600, GQ55_2G022100, GQ55_2G310900, GQ55_4G312300, GQ55_4G345600, GQ55_6G238100, GQ55_7G284500, GQ55_8G050000, GQ55_9G506400, GQ55_9G522400, GQ55_9G522500, GQ55_9G541700, GQ55_9G587500